Organism: Panicum hallii
Source: MapMan bin assignment (PLAZA 5.0)

Genes assigned to this bin (2):
- Pahal.7G165300
- Pahal.4G293400

MapMan bin: Lipid metabolism > fatty acid biosynthesis > plastidial fatty acid synthase (ptFAS) system > ketoacyl-ACP synthase (ptKAS) activities > ketoacyl-ACP synthase I
Identifier: 5.1.4.2.1
Parent bin: Lipid metabolism > fatty acid biosynthesis > plastidial fatty acid synthase (ptFAS) system > ketoacyl-ACP synthase (ptKAS) activities
